Organism: Oryza sativa Japonica Group
Source: MapMan bin assignment (MapMan store resource 541)

Genes assigned to this bin (3):
- LOC4349120 (sphingoid long-chain bases kinase 1)
- LOC4344674 (sphingoid long-chain bases kinase 1)
- LOC4336541 (sphingoid long-chain bases kinase 1)

MapMan bin: Lipid metabolism > sphingolipid metabolism > sphingolipid phosphorylation > long-chain base phosphate metabolism > sphingoid long-chain base kinase (LCBK1)
Identifier: 5.4.5.3.1
Parent bin: Lipid metabolism > sphingolipid metabolism > sphingolipid phosphorylation > long-chain base phosphate metabolism
